Pathway: Non-homologous end-joining - Methanobacterium sp. BAmetb5
KEGG pathway meto03450
Organism: Methanobacterium sp. BAmetb5 (Prokaryotes > Archaea > Methanobacteriota > Methanobacterium)
Derived from the reference map by orthology, which does not show that the pathway is active here.
Class: Genetic Information Processing > Replication and repair

[Genes]
* CIT02_03690: DNA-binding protein [K10979]
* fen (CIT02_05450): flap endonuclease-1 [K04799; EC 3.1.-.-]
